Organism: Aliidiomarina haloalkalitolerans. Proteins placed by automatic annotation (unreviewed entries).

Sub-pathway: CDP-diacylglycerol from sn-glycerol 3-phosphate
Step 1 of 3: glycerol-3-phosphate 1-O-acyltransferase (EC 2.3.1.15). Genes: plsB (CWE06_04535, A0A432VVQ1)
  sn-glycerol 3-phosphate + an acyl-CoA = a 1-acyl-sn-glycero-3-phosphate + CoA [RHEA:15325]
Step 2 of 3: 1-acylglycerol-3-phosphate O-acyltransferase (EC 2.3.1.51). Genes: CWE06_11140 (A0A432VQD8)
  a 1-acyl-sn-glycero-3-phosphate + an acyl-CoA = a 1,2-diacyl-sn-glycero-3-phosphate + CoA [RHEA:19709]
Step 3 of 3: phosphatidate cytidylyltransferase (EC 2.7.7.41). Genes: CWE06_01305 (A0A432VY73)
  a 1,2-diacyl-sn-glycero-3-phosphate + CTP + H(+) = a CDP-1,2-diacyl-sn-glycerol + diphosphate [RHEA:16229]

Pathway: CDP-diacylglycerol biosynthesis (phospholipid metabolism) in Aliidiomarina haloalkalitolerans.
